A KEGG organism pathway
Organism: Bordetella genomosp. 8 (Prokaryotes > Bacteria > Betaproteobacteria > Bordetella)
Genes are placed on KEGG's reference pathway by orthology. The organism may not use every step.

Interactions and regulation (reference wiring, genes placed by orthology):
* Key: -> activation, -| inhibition, => induced expression, =| repressed expression, --- binding, -+- dissociation, ..> indirect effect, -/- lost interaction, ... state change.
* Sulfate/Thiosulfate is linked to the complex of CAL12_18740 [cysA] + CAL12_01635 [cysW]/CAL12_18745 [cysW] + CAL12_01640 [cysU]/CAL12_18750 [cysU] + CAL12_01645 [cysP] (relation type not given)
* Orthophosphate is linked to the complex of CAL12_06595 [pstB] + CAL12_06590 [pstA] + CAL12_06585 [pstC] + CAL12_06580 [pstS] (relation type not given)
* Nitrate/Nitrite/Cyanate is linked to the complex of CAL12_07035 [nrtC] + CAL12_07040 [nrtB] + CAL12_07045 [nrtA] (relation type not given)
* L-Glutamine is linked to the complex of glnQ + CAL12_15460 [glnP] + CAL12_15465 [glnH] (relation type not given)
* Orthophosphoric monoester is linked to the complex of CAL12_05075 [phnC] + CAL12_05085 [phnE] + CAL12_05080 [phnD] (relation type not given)
* Capsular polysaccharide is linked to the complex of CAL12_21940 [kpsM] + CAL12_21935 [kpsT] + CAL12_21930 [kpsE] (relation type not given)
* Lipopolysaccharide is linked to the complex of CAL12_26900 [wzt] + CAL12_26895 [wzm] (relation type not given)
* Alkanesulfonate is linked to the complex of CAL12_02290 [ssuB] group (CAL12_02290 [ssuB], CAL12_02465 [ssuB], CAL12_02495 [ssuB], CAL12_06490 [ssuB], CAL12_07300 [ssuB], CAL12_13755 [ssuB], CAL12_18470 [ssuB]) + CAL12_02285 [ssuC] group (CAL12_02285 [ssuC], CAL12_02470 [ssuC], CAL12_02490 [ssuC], CAL12_05875 [ssuC], CAL12_06495 [ssuC], CAL12_07305 [ssuC], CAL12_07310 [ssuC], CAL12_13750 [ssuC], CAL12_18475 [ssuC]) + CAL12_02460 [ssuA] group (CAL12_02460 [ssuA], CAL12_02505 [ssuA], CAL12_06485 [ssuA], CAL12_07315 [ssuA], CAL12_13745 [ssuA], CAL12_18465 [ssuA], CAL12_18490 [ssuA], CAL12_25750 [ssuA]) (relation type not given)
* L-Glutamate/L-Aspartate is linked to the complex of CAL12_05375 [gltL]/CAL12_27700 [gltL] + CAL12_05365 [gltJ]/CAL12_27690 [gltJ] + CAL12_05370 [gltK]/CAL12_27695 [gltK] + CAL12_05360 [gltI]/CAL12_27705 [gltI] (relation type not given)
* Octopine/Nopaline is linked to CAL12_14470 [occQ] (relation type not given)
* Spermidine/Putrescine is linked to CAL12_10475 [potA]/CAL12_13785 [potA] (relation type not given)
* Fe3+ is linked to the complex of CAL12_04055 [afuC] group (CAL12_04055 [afuC], CAL12_07195 [afuC], CAL12_15275 [afuC], CAL12_23545 [afuC], CAL12_24920 [afuC]) + CAL12_04050 [afuB] group (CAL12_04050 [afuB], CAL12_07190 [afuB], CAL12_15270 [afuB], CAL12_24915 [afuB]) + CAL12_04045 [afuA] group (CAL12_04045 [afuA], CAL12_07200 [afuA], CAL12_15265 [afuA], CAL12_24910 [afuA]) (relation type not given)
* Molybdate is linked to the complex of CAL12_12650 [modC] + CAL12_12645 [modB] + CAL12_03395 [modA] group (CAL12_03395 [modA], CAL12_12640 [modA], CAL12_21415 [modA], CAL12_23570 [modA]) (relation type not given)
* L-Cystine is linked to the complex of CAL12_21825 [tcyC] + CAL12_21820 [tcyB]/CAL12_26300 [tcyB] + CAL12_21815 [tcyA]/CAL12_26315 [tcyA]/CAL12_26320 [tcyA] (relation type not given)
* L-Amino acid is linked to the complex of glnQ/CAL12_25240 [aapP] + CAL12_25245 [aapM] + CAL12_25250 [aapQ] + CAL12_05240 [aapJ]/CAL12_25255 [aapJ]/CAL12_26400 [aapJ] (relation type not given)
* Lipoprotein is linked to the complex of CAL12_17095 [lolD] + CAL12_17100 [lolC_E_F] (relation type not given)
* Putrescine is linked to the complex of CAL12_18050 [potI] + CAL12_18060 [potG] + CAL12_18065 [potF] + CAL12_18055 [potH] (relation type not given)
* L-Arginine/L-Ornithine is linked to the complex of CAL12_14465 [aotM] + CAL12_14475 [aotJ] (relation type not given)
* L-Arginine/L-Lysine/L-Histidine is linked to CAL12_21155 [artP] (relation type not given)
* Lipopolysaccharide is linked to the complex of CAL12_01720 [lptB] + CAL12_24940 [lptG] + CAL12_08460 [lptF] (relation type not given)
* Maltose/Maltodextrin is linked to CAL12_03245 [msmX] (relation type not given)
* Betaine/Choline/L-Proline is linked to CAL12_08990 [opuC] (relation type not given)
* Galactose oligosaccharide/Cyclomaltodextrin/Maltodextrin is linked to CAL12_03245 [msmX] (relation type not given)
* L-Valine/L-Leucine/L-Isoleucine is linked to the complex of livF group (livF, CAL12_01520 [livG], CAL12_10720 [livG], CAL12_00315 [livF], CAL12_00360 [livF], CAL12_03350 [livF], CAL12_05245 [livF], CAL12_06875 [livF], CAL12_07245 [livF], CAL12_08200 [livF], CAL12_13335 [livF], CAL12_15690 [livF], CAL12_17335 [livF], CAL12_19500 [livF], CAL12_23190 [livF], CAL12_24755 [livF], CAL12_25035 [livF], CAL12_26410 [livF], CAL12_26450 [livF]) + livG group (livG, CAL12_00365 [livG], CAL12_01520 [livG], CAL12_05470 [livG], CAL12_19505 [livG], CAL12_26455 [livG], CAL12_00320 [livG], CAL12_03345 [livG], CAL12_05250 [livG], CAL12_06870 [livG], CAL12_07250 [livG], CAL12_08205 [livG], CAL12_10720 [livG], CAL12_12480 [livG], CAL12_13330 [livG], CAL12_15695 [livG], CAL12_17340 [livG], CAL12_23195 [livG], CAL12_24760 [livG], CAL12_25040 [livG], CAL12_26430 [livG], CAL12_27275 [livG]) + livM group (livM, CAL12_10725 [livH], CAL12_00325 [livM], CAL12_00365 [livG], CAL12_01520 [livG], CAL12_03340 [livM], CAL12_05255 [livM], CAL12_05470 [livG], CAL12_06865 [livM], CAL12_08185 [livM], CAL12_12490 [livM], CAL12_13350 [livM], CAL12_15700 [livM], CAL12_17345 [livM], CAL12_19505 [livG], CAL12_23200 [livM], CAL12_24765 [livM], CAL12_26420 [livM], CAL12_26455 [livG]) + CAL12_00330 [livH] group (CAL12_00330 [livH], CAL12_00370 [livH], CAL12_01525 [livH], CAL12_03335 [livH], CAL12_05260 [livH], CAL12_05475 [livH], CAL12_06860 [livH], CAL12_07260 [livH], CAL12_08190 [livH], CAL12_10725 [livH], CAL12_12270 [livH], CAL12_12495 [livH], CAL12_13345 [livH], CAL12_15705 [livH], CAL12_17350 [livH], CAL12_19510 [livH], CAL12_23205 [livH], CAL12_24770 [livH], CAL12_25050 [livH], CAL12_26425 [livH], CAL12_26460 [livH], CAL12_27285 [livH]) + CAL12_00335 [livK] group (CAL12_00335 [livK], CAL12_00375 [livK], CAL12_01530 [livK], CAL12_02175 [livK], CAL12_03330 [livK], CAL12_05265 [livK], CAL12_05480 [livK], CAL12_06855 [livK], CAL12_07265 [livK], CAL12_07800 [livK], CAL12_08195 [livK], CAL12_08775 [livK], CAL12_10730 [livK], CAL12_12265 [livK], CAL12_12485 [livK], CAL12_13340 [livK], CAL12_15205 [livK], CAL12_15710 [livK], CAL12_17355 [livK], CAL12_19515 [livK], CAL12_23210 [livK], CAL12_24775 [livK], CAL12_25055 [livK], CAL12_26415 [livK], CAL12_26465 [livK], CAL12_27265 [livK]) (relation type not given)
* Melibiose/Raffinose/Isomaltotriose is linked to CAL12_03245 [msmX] (relation type not given)
* Mannitol/D-Sorbitol is linked to CAL12_03245 [msmX] (relation type not given)
* D-Methionine is linked to the complex of CAL12_22195 [metN] + CAL12_22190 [metI] + CAL12_12390 [metQ]/CAL12_22185 [metQ]/CAL12_26155 [metQ] (relation type not given)
* Urea is linked to the complex of CAL12_03810 [urtE]/CAL12_05990 [urtE]/CAL12_07795 [urtE] + CAL12_07790 [urtC]/CAL12_03805 [urtD]/CAL12_05995 [urtD] + CAL12_03800 [urtC]/CAL12_06000 [urtC]/CAL12_07790 [urtC] + CAL12_03795 [urtB]/CAL12_06005 [urtB]/CAL12_07785 [urtB] + CAL12_03790 [urtA]/CAL12_06010 [urtA]/CAL12_07780 [urtA] (relation type not given)
* Sucrose/Maltose/alpha,alpha-Trehalose is linked to CAL12_03245 [msmX] (relation type not given)
* Oligopeptide is linked to CAL12_20080 [oppD] (relation type not given)
* Glutathione is linked to the complex of CAL12_08610 [gsiA] + CAL12_08625 [gsiD] + CAL12_08620 [gsiC] + CAL12_08615 [gsiB] (relation type not given)
* Cellobiose is linked to CAL12_03245 [msmX] (relation type not given)
* alpha-1,5-L-Arabinobiose/alpha-1,5-L-Arabinotriose/alpha-1,5-L-Arabinotetraose is linked to CAL12_03245 [msmX] (relation type not given)
* Chitobiose is linked to CAL12_03245 [msmX] (relation type not given)
* Phospholipid is linked to the complex of CAL12_00890 [mlaF]/CAL12_26825 [mlaF] + CAL12_00885 [mlaE]/CAL12_26830 [mlaE] + CAL12_00870 [mlaC] + CAL12_00880 [mlaD]/CAL12_26820 [mlaD] (relation type not given)
* D-Glucose/D-Mannose is linked to CAL12_03245 [msmX] (relation type not given)
* Adenosine/Inosine/Uridine is linked to the complex of CAL12_05635 [bmpA] + CAL12_05620 [nupC] + CAL12_05630 [nupA] + CAL12_05625 [nupB] (relation type not given)
* Biotin is linked to the complex of CAL12_19525 [bioN] + CAL12_19530 [bioM] + CAL12_19520 [bioY] (relation type not given)
* Biotin is linked to CAL12_19520 [bioY] (relation type not given)
* sn-Glycerol 3-phosphate is linked to the complex of ugpC/CAL12_00630 [ugpC] + CAL12_00645 [ugpE]/CAL12_15525 [ugpE] + CAL12_00640 [ugpA]/CAL12_15520 [ugpA] + CAL12_00635 [ugpB]/CAL12_15515 [ugpB] (relation type not given)
* Glycerol is linked to the complex of CAL12_16350 [glpS] + CAL12_16335 [glpQ] + CAL12_16340 [glpP] + CAL12_16325 [glpV] + CAL12_16345 [glpT] (relation type not given)

Genes:
* CAL12_01645: thiosulfate transporter subunit [K02048]
* CAL12_18755: sulfate transporter subunit [K23163]
* CAL12_01640: sulfate ABC transporter permease subunit CysT [K02046]
* CAL12_18750: sulfate ABC transporter permease subunit CysT [K02046]
* CAL12_01635: sulfate ABC transporter permease subunit CysW [K02047]
* CAL12_18745: sulfate ABC transporter permease subunit CysW [K02047]
* CAL12_18740: sulfate ABC transporter ATP-binding protein [K02045; EC 7.3.2.3]
* CAL12_07045: nitrate transporter [K15576]
* CAL12_07040: nitrate ABC transporter, permease protein [K15577]
* CAL12_07035: nitrate ABC transporter ATP-binding protein [K15578; EC 7.3.2.4]
* CAL12_02460: ABC transporter substrate-binding protein [K15553]
* CAL12_02505: hypothetical protein [K15553]
* CAL12_06485: ABC transporter substrate-binding protein [K15553]
* CAL12_07315: nitrate ABC transporter substrate-binding protein [K15553]
* CAL12_13745: ABC transporter substrate-binding protein [K15553]
* CAL12_18465: myristoyl transferase [K15553]
* CAL12_18490: myristoyl transferase [K15553]
* CAL12_25750: hypothetical protein [K15553]
* CAL12_02285: ABC transporter permease [K15554]
* CAL12_02470: ABC transporter permease [K15554]
* CAL12_02490: hypothetical protein [K15554]
* CAL12_05875: hypothetical protein [K15554]
* CAL12_06495: ABC transporter permease [K15554]
* CAL12_07305: taurine ABC transporter permease [K15554]
* CAL12_07310: sulfonate ABC transporter [K15554]
* CAL12_13750: ABC transporter permease [K15554]
* CAL12_18475: ABC transporter permease [K15554]
* CAL12_02290: sulfonate ABC transporter ATP-binding protein [K15555; EC 7.6.2.14]
* CAL12_02465: sulfonate ABC transporter ATP-binding protein [K15555; EC 7.6.2.14]
* CAL12_02495: ABC transporter ATP-binding protein [K15555; EC 7.6.2.14]
* CAL12_06490: mannosyltransferase [K15555; EC 7.6.2.14]
* CAL12_07300: sulfonate ABC transporter ATP-binding protein [K15555; EC 7.6.2.14]
* CAL12_13755: sulfonate ABC transporter ATP-binding protein [K15555; EC 7.6.2.14]
* CAL12_18470: mannosyltransferase [K15555; EC 7.6.2.14]
* CAL12_03395: hypothetical protein [K02020]
* CAL12_12640: molybdate ABC transporter substrate-binding protein [K02020]
* CAL12_21415: molybdate ABC transporter substrate-binding protein [K02020]
* CAL12_23570: molybdenum ABC transporter substrate-binding protein [K02020]
* CAL12_12645: molybdenum ABC transporter permease subunit [K02018]
* CAL12_12650: molybdenum ABC transporter ATP-binding protein [K02017; EC 7.3.2.5]
* CAL12_04045: ABC transporter substrate-binding protein [K02012]
* CAL12_07200: ABC transporter substrate-binding protein [K02012]
* CAL12_15265: iron ABC transporter substrate-binding protein [K02012]
* CAL12_24910: iron ABC transporter substrate-binding protein [K02012]
* CAL12_04050: ABC transporter permease [K02011]
* CAL12_07190: iron ABC transporter permease [K02011]
* CAL12_15270: iron ABC transporter permease [K02011]
* CAL12_24915: spermidine/putrescine ABC transporter permease [K02011]
* CAL12_04055: polyamine ABC transporter ATP-binding protein [K02010; EC 7.2.2.7]
* CAL12_07195: iron ABC transporter ATP-binding protein [K02010; EC 7.2.2.7]
* CAL12_15275: ABC transporter [K02010; EC 7.2.2.7]
* CAL12_23545: Fe3+/spermidine/putrescine ABC transporter ATP-binding protein [K02010; EC 7.2.2.7]
* CAL12_24920: lipase [K02010; EC 7.2.2.7]
* CAL12_10475: hypothetical protein [K11072; EC 7.6.2.11]
* CAL12_13785: hypothetical protein [K11072; EC 7.6.2.11]
* CAL12_18065: polyamine ABC transporter substrate-binding protein [K11073]
* CAL12_18050: putrescine ABC transporter permease PotI [K11074]
* CAL12_18055: putrescine ABC transporter permease PotH [K11075]
* CAL12_18060: polyamine ABC transporter ATP-binding protein [K11076; EC 7.6.2.16]
* CAL12_08990: amino acid ABC transporter permease [K05845, K05846]
* CAL12_03245: sugar ABC transporter ATP-binding protein [K10112; EC 7.5.2.-]
* CAL12_00870: ABC transporter [K07323]
* CAL12_00880: outer membrane lipid asymmetry maintenance protein MlaD [K02067]
* CAL12_26820: mammalian cell entry protein [K02067]
* CAL12_00885: ABC transporter permease [K02066]
* CAL12_26830: ABC transporter permease [K02066]
* CAL12_00890: ABC transporter ATP-binding protein [K02065]
* CAL12_26825: ABC transporter ATP-binding protein [K02065]
* CAL12_05635: hypothetical protein [K07335]
* CAL12_05625: hypothetical protein [K23535]
* CAL12_05620: hypothetical protein [K23536]
* CAL12_05630: hypothetical protein [K23537]
* CAL12_16325: ABC transporter substrate-binding protein [K17321]
* CAL12_16340: ABC transporter permease [K17322]
* CAL12_16335: sugar ABC transporter permease [K17323]
* CAL12_16350: ABC transporter [K17324]
* CAL12_16345: ABC transporter ATP-binding protein [K17325]
* CAL12_00635: ABC transporter substrate-binding protein [K05813]
* CAL12_15515: sn-glycerol-3-phosphate ABC transporter substrate-binding protein [K05813]
* CAL12_00640: ABC transporter permease [K05814]
* CAL12_15520: glycerol-3-phosphate transporter permease [K05814]
* CAL12_00645: ABC transporter permease [K05815]
* CAL12_15525: glycerol-3-phosphate transporter [K05815]
* CAL12_00630: ABC transporter ATP-binding protein [K05816; EC 7.6.2.10]
* ugpC (CAL12_15530): sn-glycerol-3-phosphate ABC transporter ATP-binding protein UgpC [K05816; EC 7.6.2.10]
* CAL12_06580: phosphate ABC transporter substrate-binding protein PstS [K02040]
* CAL12_06585: phosphate ABC transporter permease subunit PstC [K02037]
* CAL12_06590: phosphate ABC transporter, permease protein PstA [K02038]
* CAL12_06595: phosphate ABC transporter ATP-binding protein [K02036; EC 7.3.2.1]
* CAL12_05080: phosphonate ABC transporter substrate-binding protein [K02044]
* CAL12_05085: phosphonate ABC transporter, permease protein PhnE [K02042]
* CAL12_05075: phosphonate ABC transporter ATP-binding protein [K02041; EC 7.3.2.2]
* CAL12_15465: glutamine ABC transporter substrate-binding protein GlnH [K10036]
* CAL12_15460: glutamine ABC transporter permease GlnP [K10037]
* glnQ (CAL12_15455): glutamine ABC transporter ATP-binding protein [K10038; EC 7.4.2.1]
* CAL12_05360: amino acid ABC transporter substrate-binding protein [K10001]
* CAL12_27705: amino acid ABC transporter substrate-binding protein [K10001]
* CAL12_05370: amino acid ABC transporter permease [K10002]
* CAL12_27695: amino acid ABC transporter permease [K10002]
* CAL12_05365: glutamate ABC transporter permease [K10003]
* CAL12_27690: glutamate ABC transporter permease [K10003]
* CAL12_05375: amino acid ABC transporter ATP-binding protein [K10004; EC 7.4.2.1]
* CAL12_27700: amino acid ABC transporter ATP-binding protein [K10004; EC 7.4.2.1]
* CAL12_14470: amino acid ABC transporter permease [K10020]
* CAL12_05240: amino acid ABC transporter substrate-binding protein [K09969]
* CAL12_25255: amino acid ABC transporter substrate-binding protein [K09969]
* CAL12_26400: amino acid ABC transporter substrate-binding protein [K09969]
* CAL12_25250: amino acid ABC transporter permease [K09970]
* CAL12_25245: amino acid ABC transporter permease [K09971]
* glnQ (CAL12_14460): glutamine ABC transporter ATP-binding protein [K09972; EC 7.4.2.1]
* CAL12_25240: ABC transporter ATP-binding protein [K09972; EC 7.4.2.1]
* glnQ (CAL12_25935): glutamine ABC transporter ATP-binding protein [K09972; EC 7.4.2.1]
* CAL12_21815: amino acid ABC transporter substrate-binding protein [K02424]
* CAL12_26315: hypothetical protein [K02424]
* CAL12_26320: cysteine ABC transporter substrate-binding protein [K02424]
* CAL12_21820: cysteine ABC transporter permease [K10009]
* CAL12_26300: ABC transporter permease [K10009]
* CAL12_21825: ATP-binding protein [K10010; EC 7.4.2.1]
* CAL12_14475: ABC transporter substrate-binding protein [K10022]
* CAL12_14465: arginine transporter [K10023]
* CAL12_21155: amino acid ABC transporter substrate-binding protein [K23059]
* CAL12_00335: hypothetical protein [K01999]
* CAL12_00375: hypothetical protein [K01999]
* CAL12_01530: ethanolamine utilization protein EutN [K01999]
* CAL12_02175: ABC transporter permease [K01999]
* CAL12_03330: branched-chain amino acid ABC transporter substrate-binding protein [K01999]
* CAL12_05265: ABC transporter permease [K01999]
* CAL12_05480: branched-chain amino acid ABC transporter substrate-binding protein [K01999]
* CAL12_06855: amino acid ABC transporter substrate-binding protein [K01999]
* CAL12_07265: branched-chain amino acid ABC transporter substrate-binding protein [K01999]
* CAL12_07800: amino acid ABC transporter substrate-binding protein [K01999]
* CAL12_08195: ABC transporter permease [K01999]
* CAL12_08775: hypothetical protein [K01999]
* CAL12_10730: ABC transporter substrate-binding protein [K01999]
* CAL12_12265: leucine ABC transporter subunit substrate-binding protein LivK [K01999]
* CAL12_12485: ABC transporter substrate-binding protein [K01999]
* CAL12_13340: ABC transporter substrate-binding protein [K01999]
* CAL12_15205: leucine ABC transporter subunit substrate-binding protein LivK [K01999]
* CAL12_15710: ABC transporter substrate-binding protein [K01999]
* CAL12_17355: branched chain amino acid ABC transporter substrate-binding protein [K01999]
* CAL12_19515: branched-chain amino acid ABC transporter substrate-binding protein [K01999]
* CAL12_23210: branched-chain amino acid ABC transporter substrate-binding protein [K01999]
* CAL12_24775: ABC transporter substrate-binding protein [K01999]
* CAL12_25055: ABC transporter substrate-binding protein [K01999]
* CAL12_26415: ABC transporter permease [K01999]
* CAL12_26465: amino acid ABC transporter substrate-binding protein [K01999]
* CAL12_27265: branched-chain amino acid ABC transporter substrate-binding protein [K01999]
* CAL12_00330: hypothetical protein [K01997]
* CAL12_00370: hypothetical protein [K01997]
* CAL12_01525: branched-chain amino acid ABC transporter permease [K01997]
* CAL12_03335: branched-chain amino acid ABC transporter permease [K01997]
* CAL12_05260: branched-chain amino acid ABC transporter permease [K01997]
* CAL12_05475: branched-chain amino acid ABC transporter permease [K01997]
* CAL12_06860: branched-chain amino acid ABC transporter permease [K01997]
* CAL12_07260: branched-chain amino acid ABC transporter permease [K01997]
* CAL12_08190: branched-chain amino acid ABC transporter permease [K01997]
* CAL12_10725: ABC transporter permease [K01997, K01998]
* CAL12_12270: branched-chain amino acid ABC transporter permease LivH [K01997]
* CAL12_12495: ABC transporter ATP-binding protein [K01997]
* CAL12_13345: amino acid ABC transporter permease [K01997]
* CAL12_15705: amino acid ABC transporter permease [K01997]
* CAL12_17350: branched-chain amino acid ABC transporter permease [K01997]
* CAL12_19510: branched-chain amino acid ABC transporter permease [K01997]
* CAL12_23205: branched-chain amino acid ABC transporter permease [K01997]
* CAL12_24770: branched-chain amino acid ABC transporter permease [K01997]
* CAL12_25050: branched-chain amino acid ABC transporter permease [K01997]
* CAL12_26425: branched-chain amino acid ABC transporter permease [K01997]
* CAL12_26460: branched-chain amino acid ABC transporter permease [K01997]
* CAL12_27285: branched-chain amino acid ABC transporter permease [K01997]
* CAL12_00325: hypothetical protein [K01998]
* CAL12_00365: hypothetical protein [K01995, K01998]
* CAL12_01520: ABC transporter [K01995, K01996, K01998]
* CAL12_03340: branched-chain amino acid ABC transporter permease [K01998]
* CAL12_05255: branched-chain amino acid ABC transporter permease [K01998]
* CAL12_05470: metal-dependent hydrolase [K01995, K01998]
* CAL12_06865: branched-chain amino acid ABC transporter permease [K01998]
* CAL12_08185: branched-chain amino acid ABC transporter permease [K01998]
* livM (CAL12_12275): high-affinity branched-chain amino acid ABC transporter permease LivM [K01998]
* CAL12_12490: hypothetical protein [K01998]
* CAL12_13350: branched-chain amino acid ABC transporter permease [K01998]
* CAL12_15700: branched-chain amino acid ABC transporter permease [K01998]
* CAL12_17345: ABC transporter ATP-binding protein [K01998]
* CAL12_19505: metal-dependent hydrolase [K01995, K01998]
* CAL12_23200: branched-chain amino acid ABC transporter permease [K01998]
* CAL12_24765: branched-chain amino acid ABC transporter permease [K01998]
* CAL12_26420: branched-chain amino acid ABC transporter permease [K01998]
* CAL12_26455: ABC transporter [K01995, K01998]
* CAL12_00320: hypothetical protein [K01995]
* CAL12_03345: ABC transporter ATP-binding protein [K01995]
* CAL12_05250: ABC transporter ATP-binding protein [K01995]
* CAL12_06870: ABC transporter ATP-binding protein [K01995]
* CAL12_07250: ABC transporter ATP-binding protein [K01995]
* CAL12_08205: ABC transporter ATP-binding protein [K01995]
* CAL12_10720: branched-chain amino acid ABC transporter ATP-binding protein [K01995, K01996]
* livG (CAL12_12280): high-affinity branched-chain amino acid ABC transporter ATP-binding protein LivG [K01995]
* CAL12_12480: ABC transporter ATP-binding protein [K01995]
* CAL12_13330: ABC transporter ATP-binding protein [K01995]
* CAL12_15695: ABC transporter ATP-binding protein [K01995]
* CAL12_17340: ABC transporter ATP-binding protein [K01995]
* CAL12_23195: ABC transporter ATP-binding protein [K01995]
* CAL12_24760: ABC transporter ATP-binding protein [K01995]
* CAL12_25040: ABC transporter ATP-binding protein [K01995]
* CAL12_26430: ABC transporter ATP-binding protein [K01995]
* CAL12_27275: hypothetical protein [K01995]
* CAL12_00315: ABC transporter ATP-binding protein [K01996]
* CAL12_00360: hypothetical protein [K01996]
* CAL12_03350: ABC transporter ATP-binding protein [K01996]
* CAL12_05245: ABC transporter ATP-binding protein [K01996]
* CAL12_06875: ABC transporter ATP-binding protein [K01996]
* CAL12_07245: ABC transporter ATP-binding protein [K01996]
* CAL12_08200: ABC transporter ATP-binding protein [K01996]
* livF (CAL12_12285): branched-chain amino acid ABC transporter ATP-binding protein [K01996]
* CAL12_13335: ABC transporter ATP-binding protein [K01996]
* CAL12_15690: ABC transporter ATP-binding protein [K01996]
* CAL12_17335: ABC transporter ATP-binding protein [K01996]
* CAL12_19500: ABC transporter ATP-binding protein [K01996]
* CAL12_23190: ABC transporter ATP-binding protein [K01996]
* CAL12_24755: ABC transporter ATP-binding protein [K01996]
* CAL12_25035: ABC transporter ATP-binding protein [K01996]
* CAL12_26410: ABC transporter ATP-binding protein [K01996]
* CAL12_26450: ABC transporter ATP-binding protein [K01996]
* livF (CAL12_27270): branched-chain amino acid ABC transporter ATP-binding protein [K01996]
* CAL12_12390: iron ABC transporter substrate-binding protein [K02073]
* CAL12_22185: metal ABC transporter substrate-binding protein [K02073]
* CAL12_26155: methionine ABC transporter substrate-binding protein [K02073]
* CAL12_22190: DL-methionine transporter permease subunit [K02072]
* CAL12_22195: phosphate ABC transporter ATP-binding protein [K02071]
* CAL12_03790: urea ABC transporter substrate-binding protein [K11959]
* CAL12_06010: urea ABC transporter substrate-binding protein [K11959]
* CAL12_07780: amino acid ABC transporter [K11959]
* CAL12_03795: urea ABC transporter permease subunit UrtB [K11960]
* CAL12_06005: urea ABC transporter permease subunit UrtB [K11960]
* CAL12_07785: branched-chain amino acid ABC transporter permease [K11960]
* CAL12_03800: urea ABC transporter permease subunit UrtC [K11961]
* CAL12_06000: urea ABC transporter permease subunit UrtC [K11961]
* CAL12_07790: branched-chain amino acid ABC transporter substrate-binding protein [K11961, K11962]
* CAL12_03805: urea ABC transporter ATP-binding protein UrtD [K11962]
* CAL12_05995: urea ABC transporter ATP-binding protein UrtD [K11962]
* CAL12_03810: urea ABC transporter ATP-binding subunit UrtE [K11963]
* CAL12_05990: urea ABC transporter ATP-binding subunit UrtE [K11963]
* CAL12_07795: ABC transporter ATP-binding protein [K11963]
* CAL12_20080: ABC transporter ATP-binding protein [K15583]
* CAL12_08615: glutathione ABC transporter substrate-binding protein GsiB [K13889]
* CAL12_08620: glutathione ABC transporter permease GsiC [K13890]
* CAL12_08625: glutathione ABC transporter permease GsiD [K13891]
* CAL12_08610: glutathione ABC transporter ATP-binding protein GsiA [K13892]
* CAL12_19520: BioY family transporter [K03523]
* CAL12_19525: cobalt ABC transporter [K16783]
* CAL12_19530: cobalt ABC transporter ATP-binding protein [K16784; EC 7.6.2.-]
* CAL12_21930: sugar ABC transporter [K10107]
* CAL12_21940: sugar ABC transporter permease [K09688]
* CAL12_21935: ATPase [K09689; EC 7.6.2.12]
* CAL12_26895: sugar ABC transporter permease [K09690]
* CAL12_26900: sugar ABC transporter ATP-binding protein [K09691; EC 7.5.2.14]
* CAL12_17100: lipoprotein-releasing system transmembrane subunit LolC [K09808]
* CAL12_17095: lipoprotein-releasing system ATP-binding protein LolD [K09810; EC 7.6.2.-]
* CAL12_08460: LPS export ABC transporter permease LptF [K07091]
* CAL12_24940: LPS export ABC transporter permease LptG [K11720]
* CAL12_01720: LPS export ABC transporter ATP-binding protein [K06861; EC 7.5.2.5]
* CAL12_25265: permease [K09811]
* CAL12_25260: cell division ATP-binding protein FtsE [K09812]
* CAL12_17940: lipid A export permease/ATP-binding protein MsbA [K11085; EC 7.5.2.6]
* CAL12_10050: metal ABC transporter permease [K24821]
* CAL12_23170: multidrug ABC transporter ATP-binding protein [K18893]
* CAL12_11465: type I secretion system permease/ATPase [K12541]
* CAL12_09830: hypothetical protein [K16012]
* CAL12_09835: hypothetical protein [K16013]
* CAL12_04305: thiol reductant ABC exporter subunit CydC [K16014]
* CAL12_11090: peptide ABC transporter [K06160]
* CAL12_12435: hypothetical protein [K02471]

Compounds on the reference map, across all species:
Orthophosphate; L-Glutamate; D-Glucose; Heme; Manganese; Glycine; Zinc cation; L-Alanine; L-Lysine; L-Aspartate; Glutathione; Sulfate; L-Arginine; L-Glutamine; L-Serine; Copper; L-Ornithine; L-Phenylalanine; Urea; Nitrite; Sucrose; sn-Glycerol 3-phosphate; D-Fructose; Oligopeptide; Dipeptide; Choline; Glycerol; Biotin; D-Ribose; L-Leucine; Putrescine; L-Histidine; myo-Inositol; N-Acetyl-D-glucosamine; L-Proline; L-Amino acid; D-Mannose; Cobalt ion; D-Xylose; L-Valine; Cellobiose; L-Threonine; Maltose; Adenosine; Lactose; Nitrate; Taurine; Riboflavin; L-Arabinose; HCO3-; Nickel; Inosine; Uridine; Spermidine; Thiosulfate; Deoxyguanosine; D-Galacturonate; Lipopolysaccharide; Thiamine; Xylitol; Guanosine; Mannitol; L-Isoleucine; 5-Aminolevulinate; Pectate; Cytidine; Carnitine; L-Cystine; Raffinose; Erythritol; Deoxyuridine; Deoxyadenosine; Betaine; D-Sorbitol; D-Methionine; Phospholipid; Deoxycytidine; Choline sulfate; Cyclomaltodextrin; alpha,alpha-Trehalose; Orthophosphoric monoester; Hydroxyproline; Inositol 1-phosphate; 4-Trimethylammoniobutanoate; 4-Amino-5-hydroxymethyl-2-methylpyrimidine; Sodium cation; Cyanate; D-Allose; Phthalate; Xylobiose; Bacitracin; Chitobiose; Nopaline; D-Rhamnose; Xanthosine; Lipoprotein; Maltotriose; Maltodextrin; Oleandomycin; Isomaltotriose; Digalacturonate; 2-Aminoethylphosphonate; Galactose oligosaccharide; Methyl beta-D-galactoside; (E)-4-(Trimethylammonio)but-2-enoate; Octopine; Ciprofloxacin; Melibiose; Deoxyinosine; Vitamin B12; Fe(III)hydroxamate; Fe(III)dicitrate; Fe-enterobactin; Molybdate; Norfloxacin; Capsular polysaccharide; Lipo-oligosaccharide; Teichoic acid; Hemine; Sparfloxacin; Moxifloxacin; Polymyxin B; Colistin sulfate; Fe2+; Fe3+; Alkanesulfonate; Coelichelin; AI-2; Mannopine; Nickel(2+); N-Formyl-4-amino-5-aminomethyl-2-methylpyrimidine; alpha-1,5-L-Arabinobiose; alpha-1,5-L-Arabinotriose; alpha-1,5-L-Arabinotetraose; Aldotetraouronic acid; Tungstate; D-Galactofuranose; S-Methyl-L-cysteine; Maltotetraose

Name of this pathway: ABC transporters - Bordetella genomosp. 8
KEGG pathway bgv02010
Class: Environmental Information Processing > Membrane transport

The ATP-binding cassette (ABC) transporters form one of the largest known protein families, and are widespread in bacteria, archaea, and eukaryotes. They couple ATP hydrolysis to active transport of a wide variety of substrates such as ions, sugars, lipids, sterols, peptides, proteins, and drugs. The structure of a prokaryotic ABC transporter usually consists of three components; typically two integral membrane proteins each having six transmembrane segments, two peripheral proteins that bind and hydrolyze ATP, and a periplasmic (or lipoprotein) substrate-binding protein. Many of the genes for the three components form operons as in fact observed in many bacterial and archaeal genomes. On the other hand, in a typical eukaryotic ABC transporter, the membrane spanning protein and the ATP-binding protein are fused, forming a multi-domain protein with the membrane-spanning domain (MSD) and the nucleotide-binding domain (NBD).
